# Naphthalene degradation - Agrobacterium sp. 33MFTa1.1
KEGG pathway agt00626
Organism: Agrobacterium sp. 33MFTa1.1 (Prokaryotes > Bacteria > Alphaproteobacteria > Agrobacterium)
Derived from the reference map by orthology, which does not show that the pathway is active here.
Class: Metabolism > Xenobiotics biodegradation and metabolism

Reactions:
* 1-Hydroxymethylnaphthalene => 1-Naphthaldehyde. 1-Hydroxymethylnaphthalene + NAD+ <=> 1-Naphthaldehyde + NADH + H+ (R06917, EC 1.1.1.1). Catalysed by S-(hydroxymethyl)glutathione dehydrogenase / alcohol dehydrogenase: EYD00_06410; alcohol dehydrogenase, propanol-preferring: adhP (EYD00_01345).
* (2-Naphthyl)methanol => 2-Naphthaldehyde. (2-Naphthyl)methanol + NAD+ <=> 2-Naphthaldehyde + NADH + H+ (R06927, EC 1.1.1.1). Catalysed by S-(hydroxymethyl)glutathione dehydrogenase / alcohol dehydrogenase: EYD00_06410; alcohol dehydrogenase, propanol-preferring: adhP.
